Peaxi162Scf00711g00212 targets (part 1 of 2)
Petunia axillaris, PlantRegMap

Method: promoter scan with the factor's binding motif, no further support

Genes with the motif in their promoter (1771):
Peaxi162Scf00000g00262, Peaxi162Scf00000g00404, Peaxi162Scf00000g00426, Peaxi162Scf00000g00503, Peaxi162Scf00000g00507, Peaxi162Scf00000g00682, Peaxi162Scf00000g00744, Peaxi162Scf00000g00843, Peaxi162Scf00000g02710, Peaxi162Scf00001g00026, Peaxi162Scf00001g00054, Peaxi162Scf00001g00212, Peaxi162Scf00001g00222, Peaxi162Scf00001g00252, Peaxi162Scf00001g00306, Peaxi162Scf00001g00333, Peaxi162Scf00001g00353, Peaxi162Scf00001g00403, Peaxi162Scf00001g00523, Peaxi162Scf00001g00525, Peaxi162Scf00001g00534, Peaxi162Scf00001g00603, Peaxi162Scf00001g03323, Peaxi162Scf00001g31020, Peaxi162Scf00001t00001,
Peaxi162Scf00002g00046, Peaxi162Scf00002g00191, Peaxi162Scf00002g01619, Peaxi162Scf00002g02720, Peaxi162Scf00002g05425, Peaxi162Scf00003g00079, Peaxi162Scf00003g00168, Peaxi162Scf00003g00306, Peaxi162Scf00003g00341, Peaxi162Scf00003g00713, Peaxi162Scf00003g00728, Peaxi162Scf00003g01343, Peaxi162Scf00003g01629, Peaxi162Scf00003g01811, Peaxi162Scf00003g02333, Peaxi162Scf00003g02427, Peaxi162Scf00003g02437, Peaxi162Scf00003g03120, Peaxi162Scf00003g03522, Peaxi162Scf00003g03627, Peaxi162Scf00003g03942, Peaxi162Scf00003g04241, Peaxi162Scf00003g04336, Peaxi162Scf00003g04538, Peaxi162Scf00003g04620,
Peaxi162Scf00003g05029, Peaxi162Scf00003g05030, Peaxi162Scf00003t00278, Peaxi162Scf00004g00362, Peaxi162Scf00004g01817, Peaxi162Scf00004g02625, Peaxi162Scf00004g02628, Peaxi162Scf00004g03211, Peaxi162Scf00004g03812, Peaxi162Scf00004g03918, Peaxi162Scf00004g04521, Peaxi162Scf00004t00001, Peaxi162Scf00005g00388, Peaxi162Scf00005g00403, Peaxi162Scf00005g00613, Peaxi162Scf00005g03811, Peaxi162Scf00005g04017, Peaxi162Scf00005g04417, Peaxi162Scf00005g04810, Peaxi162Scf00005g05112, Peaxi162Scf00006g00229, Peaxi162Scf00006g00249, Peaxi162Scf00006g04811, Peaxi162Scf00007g00011, Peaxi162Scf00007g00012,
Peaxi162Scf00007g00072, Peaxi162Scf00007g00125, Peaxi162Scf00007g00635, Peaxi162Scf00007g00811, Peaxi162Scf00007g00831, Peaxi162Scf00007g00935, Peaxi162Scf00007g02210, Peaxi162Scf00007g02726, Peaxi162Scf00008g00213, Peaxi162Scf00008g00911, Peaxi162Scf00008g01821, Peaxi162Scf00008g04610, Peaxi162Scf00008t00461, Peaxi162Scf00009g00087, Peaxi162Scf00009g00318, Peaxi162Scf00009g00348, Peaxi162Scf00009g01921, Peaxi162Scf00009g02023, Peaxi162Scf00010g00107, Peaxi162Scf00010g00308, Peaxi162Scf00010g00610, Peaxi162Scf00010g01113, Peaxi162Scf00011g00321, Peaxi162Scf00011g00363, Peaxi162Scf00011g00368,
Peaxi162Scf00011g00530, Peaxi162Scf00011g00534, Peaxi162Scf00011g00636, Peaxi162Scf00011g01119, Peaxi162Scf00011g01325, Peaxi162Scf00011g01832, Peaxi162Scf00011g03111, Peaxi162Scf00012g00241, Peaxi162Scf00012g01921, Peaxi162Scf00012g01927, Peaxi162Scf00013g00075, Peaxi162Scf00013g00134, Peaxi162Scf00013g00138, Peaxi162Scf00013g00518, Peaxi162Scf00013g00537, Peaxi162Scf00013g00538, Peaxi162Scf00013g00832, Peaxi162Scf00013g00843, Peaxi162Scf00013g01114, Peaxi162Scf00013g01239, Peaxi162Scf00013g02410, Peaxi162Scf00013g02923, Peaxi162Scf00013g03332, Peaxi162Scf00014g00167, Peaxi162Scf00014g00168,
Peaxi162Scf00014g00219, Peaxi162Scf00014g01917, Peaxi162Scf00015g00049, Peaxi162Scf00015g00067, Peaxi162Scf00015g00107, Peaxi162Scf00015g00141, Peaxi162Scf00015g00244, Peaxi162Scf00015g00440, Peaxi162Scf00015g00623, Peaxi162Scf00015g00721, Peaxi162Scf00015g00827, Peaxi162Scf00015g00840, Peaxi162Scf00015g01028, Peaxi162Scf00015g01041, Peaxi162Scf00016g00047, Peaxi162Scf00016g00054, Peaxi162Scf00016g00149, Peaxi162Scf00016g00161, Peaxi162Scf00016g00288, Peaxi162Scf00016g00426, Peaxi162Scf00016g00621, Peaxi162Scf00016g00712, Peaxi162Scf00016g01134, Peaxi162Scf00016g01135, Peaxi162Scf00016g01142,
Peaxi162Scf00016g01537, Peaxi162Scf00016g01636, Peaxi162Scf00016g01744, Peaxi162Scf00016g01912, Peaxi162Scf00016g02023, Peaxi162Scf00016g02127, Peaxi162Scf00016g02323, Peaxi162Scf00016g02432, Peaxi162Scf00016g02743, Peaxi162Scf00016g03017, Peaxi162Scf00016g03449, Peaxi162Scf00016g10015, Peaxi162Scf00016t00191, Peaxi162Scf00017g00015, Peaxi162Scf00017g00072, Peaxi162Scf00017g00411, Peaxi162Scf00017g02019, Peaxi162Scf00017g02211, Peaxi162Scf00017g02231, Peaxi162Scf00017g02427, Peaxi162Scf00017g03010, Peaxi162Scf00017g03040, Peaxi162Scf00017g03258, Peaxi162Scf00019g00095, Peaxi162Scf00019g00184,
Peaxi162Scf00019g00231, Peaxi162Scf00019g00284, Peaxi162Scf00019g00316, Peaxi162Scf00020g00213, Peaxi162Scf00020g01125, Peaxi162Scf00020g01226, Peaxi162Scf00021g00213, Peaxi162Scf00022t00121, Peaxi162Scf00023g00085, Peaxi162Scf00023g00114, Peaxi162Scf00023g00142, Peaxi162Scf00023g00225, Peaxi162Scf00023g00251, Peaxi162Scf00023g01024, Peaxi162Scf00024g02013, Peaxi162Scf00025g00094, Peaxi162Scf00025g01315, Peaxi162Scf00025g01319, Peaxi162Scf00025g02431, Peaxi162Scf00025g02825, Peaxi162Scf00026g00163, Peaxi162Scf00027g00021, Peaxi162Scf00027g00041, Peaxi162Scf00027g00066, Peaxi162Scf00027g00097,
Peaxi162Scf00027g02615, Peaxi162Scf00028g00124, Peaxi162Scf00029g00171, Peaxi162Scf00029g01511, Peaxi162Scf00030g00052, Peaxi162Scf00030g00516, Peaxi162Scf00031g01524, Peaxi162Scf00031g02716, Peaxi162Scf00032g00147, Peaxi162Scf00033g00012, Peaxi162Scf00033g00082, Peaxi162Scf00034g00825, Peaxi162Scf00035g00127, Peaxi162Scf00035g00302, Peaxi162Scf00035g02520, Peaxi162Scf00035g02716, Peaxi162Scf00036g00710, Peaxi162Scf00036g01013, Peaxi162Scf00036g01918, Peaxi162Scf00037g00125, Peaxi162Scf00037g00226, Peaxi162Scf00037g00333, Peaxi162Scf00037g01225, Peaxi162Scf00037g01326, Peaxi162Scf00037g01620,
Peaxi162Scf00038g00014, Peaxi162Scf00038g00120, Peaxi162Scf00038g00131, Peaxi162Scf00038g00154, Peaxi162Scf00038g00176, Peaxi162Scf00038g00177, Peaxi162Scf00038g00203, Peaxi162Scf00038g00204, Peaxi162Scf00038g00824, Peaxi162Scf00038g01029, Peaxi162Scf00038g01033, Peaxi162Scf00038g01132, Peaxi162Scf00038g01142, Peaxi162Scf00038g01227, Peaxi162Scf00038g01322, Peaxi162Scf00038g01323, Peaxi162Scf00038g01535, Peaxi162Scf00038g01624, Peaxi162Scf00038g01627, Peaxi162Scf00038g02025, Peaxi162Scf00038g02026, Peaxi162Scf00038g02328, Peaxi162Scf00038g02341, Peaxi162Scf00038g02442, Peaxi162Scf00038g02522,
Peaxi162Scf00038g02640, Peaxi162Scf00038g02656, Peaxi162Scf00039g01318, Peaxi162Scf00039g01622, Peaxi162Scf00040g00113, Peaxi162Scf00040g00214, Peaxi162Scf00040g03010, Peaxi162Scf00041g00016, Peaxi162Scf00041g00317, Peaxi162Scf00041g00434, Peaxi162Scf00041g01422, Peaxi162Scf00042g00059, Peaxi162Scf00043g00067, Peaxi162Scf00043g00185, Peaxi162Scf00043g00235, Peaxi162Scf00043g00251, Peaxi162Scf00043t00111, Peaxi162Scf00044g00125, Peaxi162Scf00044g01310, Peaxi162Scf00045g00024, Peaxi162Scf00045g00542, Peaxi162Scf00045g01116, Peaxi162Scf00045g02114, Peaxi162Scf00045g10226, Peaxi162Scf00046g00154,
Peaxi162Scf00046g00230, Peaxi162Scf00046g00231, Peaxi162Scf00046g00265, Peaxi162Scf00046g00417, Peaxi162Scf00046g01212, Peaxi162Scf00046g02624, Peaxi162Scf00047g00165, Peaxi162Scf00047g00214, Peaxi162Scf00047g01034, Peaxi162Scf00047g02330, Peaxi162Scf00048g00184, Peaxi162Scf00048g00206, Peaxi162Scf00048g00207, Peaxi162Scf00048g01726, Peaxi162Scf00049g01320, Peaxi162Scf00049g01323, Peaxi162Scf00050g00131, Peaxi162Scf00050g00207, Peaxi162Scf00050g00819, Peaxi162Scf00051g00316, Peaxi162Scf00051g01815, Peaxi162Scf00052g00147, Peaxi162Scf00053g00062, Peaxi162Scf00053g00910, Peaxi162Scf00053g02113,
Peaxi162Scf00053g02317, Peaxi162Scf00056g00015, Peaxi162Scf00056g00025, Peaxi162Scf00056g00031, Peaxi162Scf00056g00204, Peaxi162Scf00056g00316, Peaxi162Scf00057g00021, Peaxi162Scf00057g00214, Peaxi162Scf00057g00224, Peaxi162Scf00057g10136, Peaxi162Scf00058g00155, Peaxi162Scf00058g00175, Peaxi162Scf00058g00215, Peaxi162Scf00058g01219, Peaxi162Scf00058g02631, Peaxi162Scf00058g02910, Peaxi162Scf00058g02912, Peaxi162Scf00058g03012, Peaxi162Scf00059g00130, Peaxi162Scf00059g00194, Peaxi162Scf00059t00171, Peaxi162Scf00059t00172, Peaxi162Scf00060g00061, Peaxi162Scf00060g01411, Peaxi162Scf00061g00028,
Peaxi162Scf00061g00092, Peaxi162Scf00061g03010, Peaxi162Scf00062g00009, Peaxi162Scf00062g00137, Peaxi162Scf00062g00929, Peaxi162Scf00062g01420, Peaxi162Scf00062g01920, Peaxi162Scf00062g02212, Peaxi162Scf00062g10014, Peaxi162Scf00063g00121, Peaxi162Scf00064g00059, Peaxi162Scf00064g00062, Peaxi162Scf00064g00081, Peaxi162Scf00064g00114, Peaxi162Scf00064g00132, Peaxi162Scf00064g00199, Peaxi162Scf00064g00625, Peaxi162Scf00064g00728, Peaxi162Scf00065g00041, Peaxi162Scf00065g01214, Peaxi162Scf00066g00115, Peaxi162Scf00066g00191, Peaxi162Scf00066g00223, Peaxi162Scf00066g00314, Peaxi162Scf00067g00415,
Peaxi162Scf00067g01819, Peaxi162Scf00067g02426, Peaxi162Scf00068g02117, Peaxi162Scf00069g01212, Peaxi162Scf00069g01425, Peaxi162Scf00069g01428, Peaxi162Scf00069g01722, Peaxi162Scf00069g01835, Peaxi162Scf00070g00025, Peaxi162Scf00070g00086, Peaxi162Scf00070g00123, Peaxi162Scf00070g00610, Peaxi162Scf00071g00017, Peaxi162Scf00071g00018, Peaxi162Scf00071g00022, Peaxi162Scf00071g00032, Peaxi162Scf00071g00033, Peaxi162Scf00071g00074, Peaxi162Scf00071g00084, Peaxi162Scf00071g00114, Peaxi162Scf00071g00172, Peaxi162Scf00071g00269, Peaxi162Scf00071g00532, Peaxi162Scf00071g00537, Peaxi162Scf00071g00837,
Peaxi162Scf00071g00848, Peaxi162Scf00071g00918, Peaxi162Scf00071g01020, Peaxi162Scf00071g01143, Peaxi162Scf00072g00224, Peaxi162Scf00073g00028, Peaxi162Scf00073g00181, Peaxi162Scf00073g00197, Peaxi162Scf00073g00223, Peaxi162Scf00073g02032, Peaxi162Scf00073g10232, Peaxi162Scf00074g00131, Peaxi162Scf00074g00146, Peaxi162Scf00074g00153, Peaxi162Scf00074g00543, Peaxi162Scf00074g00624, Peaxi162Scf00074g01135, Peaxi162Scf00074g01321, Peaxi162Scf00074g01411, Peaxi162Scf00074g01728, Peaxi162Scf00074g10019, Peaxi162Scf00075g00009, Peaxi162Scf00075g01329, Peaxi162Scf00076g00023, Peaxi162Scf00076g00222,
Peaxi162Scf00076g00422, Peaxi162Scf00076g01039, Peaxi162Scf00076g01046, Peaxi162Scf00078g00071, Peaxi162Scf00078g00548, Peaxi162Scf00078g00911, Peaxi162Scf00078g01017, Peaxi162Scf00078g01021, Peaxi162Scf00078g01131, Peaxi162Scf00078g01228, Peaxi162Scf00078g01420, Peaxi162Scf00079g01814, Peaxi162Scf00080g00161, Peaxi162Scf00080g00166, Peaxi162Scf00080g00520, Peaxi162Scf00081g00274, Peaxi162Scf00081g02226, Peaxi162Scf00081g02227, Peaxi162Scf00082g00021, Peaxi162Scf00083g00033, Peaxi162Scf00083g00914, Peaxi162Scf00084g00135, Peaxi162Scf00084g00915, Peaxi162Scf00084g01217, Peaxi162Scf00087g00098,
Peaxi162Scf00087g00224, Peaxi162Scf00088g00214, Peaxi162Scf00088g01217, Peaxi162Scf00088g01714, Peaxi162Scf00089g00023, Peaxi162Scf00089g00063, Peaxi162Scf00089g00129, Peaxi162Scf00089g00137, Peaxi162Scf00089g00152, Peaxi162Scf00089g00231, Peaxi162Scf00089g00319, Peaxi162Scf00089g00520, Peaxi162Scf00089g00721, Peaxi162Scf00089g01024, Peaxi162Scf00089g01132, Peaxi162Scf00089g01241, Peaxi162Scf00090g00194, Peaxi162Scf00091g00076, Peaxi162Scf00091g00118, Peaxi162Scf00091g00617, Peaxi162Scf00092g00022, Peaxi162Scf00092g00336, Peaxi162Scf00092g00717, Peaxi162Scf00094g00024, Peaxi162Scf00096g00004,
Peaxi162Scf00096g00129, Peaxi162Scf00096g01112, Peaxi162Scf00096g01312, Peaxi162Scf00096g01526, Peaxi162Scf00096t00001, Peaxi162Scf00097g00152, Peaxi162Scf00098g00610, Peaxi162Scf00099g00115, Peaxi162Scf00099g00127, Peaxi162Scf00100g00816, Peaxi162Scf00100g01517, Peaxi162Scf00101g00054, Peaxi162Scf00102g00164, Peaxi162Scf00102g00813, Peaxi162Scf00102g01049, Peaxi162Scf00102g01337, Peaxi162Scf00102g01437, Peaxi162Scf00102g01544, Peaxi162Scf00103g00071, Peaxi162Scf00103g00212, Peaxi162Scf00103g01212, Peaxi162Scf00103g01310, Peaxi162Scf00104g00074, Peaxi162Scf00104g00142, Peaxi162Scf00104g01625,
Peaxi162Scf00105g00077, Peaxi162Scf00105g00110, Peaxi162Scf00105g01428, Peaxi162Scf00105g01433, Peaxi162Scf00106g00323, Peaxi162Scf00106g00514, Peaxi162Scf00106g01215, Peaxi162Scf00106g01716, Peaxi162Scf00108g00048, Peaxi162Scf00108g00089, Peaxi162Scf00108g00115, Peaxi162Scf00108g00119, Peaxi162Scf00108g00172, Peaxi162Scf00108g00173, Peaxi162Scf00109g00034, Peaxi162Scf00109g01110, Peaxi162Scf00110g00117, Peaxi162Scf00110g00197, Peaxi162Scf00110g00198, Peaxi162Scf00110g00822, Peaxi162Scf00110g02025, Peaxi162Scf00111g00225, Peaxi162Scf00111g00526, Peaxi162Scf00111g00532, Peaxi162Scf00111g01012,
Peaxi162Scf00111g01320, Peaxi162Scf00111g01465, Peaxi162Scf00111g01478, Peaxi162Scf00112g00164, Peaxi162Scf00116g00028, Peaxi162Scf00116g00082, Peaxi162Scf00116g00915, Peaxi162Scf00117g00116, Peaxi162Scf00117g00121, Peaxi162Scf00117g00415, Peaxi162Scf00117g00416, Peaxi162Scf00117g01316, Peaxi162Scf00117g01729, Peaxi162Scf00118g00014, Peaxi162Scf00118g00217, Peaxi162Scf00118g01712, Peaxi162Scf00119g00137, Peaxi162Scf00120g00067, Peaxi162Scf00120g00071, Peaxi162Scf00120g00155, Peaxi162Scf00120g00721, Peaxi162Scf00120g01529, Peaxi162Scf00120g01533, Peaxi162Scf00121g02015, Peaxi162Scf00122g00725,
Peaxi162Scf00122g01725, Peaxi162Scf00123g01121, Peaxi162Scf00124g00615, Peaxi162Scf00126g00001, Peaxi162Scf00126g00002, Peaxi162Scf00126g00117, Peaxi162Scf00126g00124, Peaxi162Scf00126g00141, Peaxi162Scf00126g00420, Peaxi162Scf00126g00624, Peaxi162Scf00126g01316, Peaxi162Scf00126t00041, Peaxi162Scf00127g00035, Peaxi162Scf00127g00057, Peaxi162Scf00127g00131, Peaxi162Scf00128g00443, Peaxi162Scf00128g00444, Peaxi162Scf00128g00454, Peaxi162Scf00128g00544, Peaxi162Scf00128g00723, Peaxi162Scf00128g00840, Peaxi162Scf00128g01010, Peaxi162Scf00128g01042, Peaxi162Scf00128g01754, Peaxi162Scf00128t00131,
Peaxi162Scf00128t00132, Peaxi162Scf00129g00116, Peaxi162Scf00129g00230, Peaxi162Scf00129g00237, Peaxi162Scf00129g00512, Peaxi162Scf00129g00925, Peaxi162Scf00129g00940, Peaxi162Scf00129g00946, Peaxi162Scf00129g01041, Peaxi162Scf00129g01121, Peaxi162Scf00129g01122, Peaxi162Scf00129g01227, Peaxi162Scf00129g01321, Peaxi162Scf00129g01332, Peaxi162Scf00129g01666, Peaxi162Scf00129g10129, Peaxi162Scf00130g00214, Peaxi162Scf00130g00316, Peaxi162Scf00130g00422, Peaxi162Scf00130g01110, Peaxi162Scf00132g00079, Peaxi162Scf00132g00229, Peaxi162Scf00132g00239, Peaxi162Scf00133g00091, Peaxi162Scf00133g00123,
Peaxi162Scf00134g00061, Peaxi162Scf00135g01422, Peaxi162Scf00136g00006, Peaxi162Scf00137g00312, Peaxi162Scf00139g00031, Peaxi162Scf00139g00098, Peaxi162Scf00139g00713, Peaxi162Scf00139g01321, Peaxi162Scf00140g00066, Peaxi162Scf00140g00812, Peaxi162Scf00140g01133, Peaxi162Scf00140g01134, Peaxi162Scf00140g01220, Peaxi162Scf00140g01357, Peaxi162Scf00141g00022, Peaxi162Scf00141g00107, Peaxi162Scf00141g00114, Peaxi162Scf00141g00334, Peaxi162Scf00141g01118, Peaxi162Scf00145g01215, Peaxi162Scf00146g00006, Peaxi162Scf00146g00812, Peaxi162Scf00146g10111, Peaxi162Scf00147g00075, Peaxi162Scf00147g00312,
Peaxi162Scf00147g01111, Peaxi162Scf00147g01412, Peaxi162Scf00148g00087, Peaxi162Scf00148g00114, Peaxi162Scf00150g00019, Peaxi162Scf00150g00912, Peaxi162Scf00151g00077, Peaxi162Scf00151g00818, Peaxi162Scf00152g00010, Peaxi162Scf00152g00935, Peaxi162Scf00152g00939, Peaxi162Scf00152g01023, Peaxi162Scf00152g01338, Peaxi162Scf00153g00134, Peaxi162Scf00153g00911, Peaxi162Scf00154g00026, Peaxi162Scf00154g00035, Peaxi162Scf00154g01024, Peaxi162Scf00156g00075, Peaxi162Scf00156g01114, Peaxi162Scf00156g01314, Peaxi162Scf00158g00046, Peaxi162Scf00158g00321, Peaxi162Scf00159g00031, Peaxi162Scf00159g00111,
Peaxi162Scf00159g00167, Peaxi162Scf00159g01651, Peaxi162Scf00160g00069, Peaxi162Scf00160g00120, Peaxi162Scf00160g00627, Peaxi162Scf00160g01528, Peaxi162Scf00160g01637, Peaxi162Scf00160g01743, Peaxi162Scf00160t00041, Peaxi162Scf00161g00144, Peaxi162Scf00162g00042, Peaxi162Scf00165g00085, Peaxi162Scf00165g01519, Peaxi162Scf00166g00017, Peaxi162Scf00166g00053, Peaxi162Scf00166g00054, Peaxi162Scf00166g00529, Peaxi162Scf00166g00643, Peaxi162Scf00166g00644, Peaxi162Scf00166g00825, Peaxi162Scf00166g01118, Peaxi162Scf00167g00135, Peaxi162Scf00167g00513, Peaxi162Scf00167g01218, Peaxi162Scf00168g00009,
Peaxi162Scf00168g01520, Peaxi162Scf00169g00092, Peaxi162Scf00169g00165, Peaxi162Scf00169g00172, Peaxi162Scf00169g00317, Peaxi162Scf00169g00632, Peaxi162Scf00170g00022, Peaxi162Scf00171g00065, Peaxi162Scf00171g00129, Peaxi162Scf00171g00346, Peaxi162Scf00171g01123, Peaxi162Scf00173g00074, Peaxi162Scf00173g00093, Peaxi162Scf00174g00028, Peaxi162Scf00174g00083, Peaxi162Scf00174g00103, Peaxi162Scf00175g00021, Peaxi162Scf00175g00089, Peaxi162Scf00175g00428, Peaxi162Scf00175g00810, Peaxi162Scf00175g00927, Peaxi162Scf00176g00104, Peaxi162Scf00176g00217, Peaxi162Scf00177g00073, Peaxi162Scf00177g00228,
Peaxi162Scf00178g00048, Peaxi162Scf00178g00310, Peaxi162Scf00179g00112, Peaxi162Scf00181g00073, Peaxi162Scf00182g00014, Peaxi162Scf00182g00085, Peaxi162Scf00182g00102, Peaxi162Scf00182g01116, Peaxi162Scf00182g01121, Peaxi162Scf00182g01127, Peaxi162Scf00183g00037, Peaxi162Scf00183g00814, Peaxi162Scf00183g00926, Peaxi162Scf00185g01120, Peaxi162Scf00186g01311, Peaxi162Scf00186g01511, Peaxi162Scf00187g00617, Peaxi162Scf00187t00111, Peaxi162Scf00188g00064, Peaxi162Scf00188g00099, Peaxi162Scf00188g00927, Peaxi162Scf00189g00003, Peaxi162Scf00189g00018, Peaxi162Scf00189g00020, Peaxi162Scf00189g00318,
Peaxi162Scf00189g00514, Peaxi162Scf00189g00521, Peaxi162Scf00189g10021, Peaxi162Scf00191g00212, Peaxi162Scf00192g00216, Peaxi162Scf00192g00516, Peaxi162Scf00192g00719, Peaxi162Scf00192g00721, Peaxi162Scf00192g00923, Peaxi162Scf00192g01612, Peaxi162Scf00193g00721, Peaxi162Scf00194g00019, Peaxi162Scf00194g00722, Peaxi162Scf00195g00836, Peaxi162Scf00196g00088, Peaxi162Scf00196g01023, Peaxi162Scf00197g00045, Peaxi162Scf00198g00024, Peaxi162Scf00198g00124, Peaxi162Scf00198g01527, Peaxi162Scf00199g00923, Peaxi162Scf00201g00082, Peaxi162Scf00201g00133, Peaxi162Scf00201g00329, Peaxi162Scf00201g00420,
Peaxi162Scf00202g00313, Peaxi162Scf00203g00110, Peaxi162Scf00203g00610, Peaxi162Scf00203g01315, Peaxi162Scf00203g01423, Peaxi162Scf00205g01124, Peaxi162Scf00205g01132, Peaxi162Scf00205g01221, Peaxi162Scf00206g00063, Peaxi162Scf00206g01011, Peaxi162Scf00207g00313, Peaxi162Scf00207g00338, Peaxi162Scf00207g00428, Peaxi162Scf00207g00535, Peaxi162Scf00207g00636, Peaxi162Scf00207g01050, Peaxi162Scf00207g01134, Peaxi162Scf00207g01154, Peaxi162Scf00207g01622, Peaxi162Scf00209g00829, Peaxi162Scf00210g00093, Peaxi162Scf00210g00225, Peaxi162Scf00210g01615, Peaxi162Scf00211g00315, Peaxi162Scf00212t00022,
Peaxi162Scf00213g00710, Peaxi162Scf00213g01420, Peaxi162Scf00217g00626, Peaxi162Scf00218g00082, Peaxi162Scf00219g00053, Peaxi162Scf00220g00230, Peaxi162Scf00220g01015, Peaxi162Scf00222g00086, Peaxi162Scf00222g00912, Peaxi162Scf00223g01424, Peaxi162Scf00224g00216, Peaxi162Scf00225g00017, Peaxi162Scf00228g00218, Peaxi162Scf00228g00224, Peaxi162Scf00228g00326, Peaxi162Scf00229g00123, Peaxi162Scf00229g00134, Peaxi162Scf00229g01214, Peaxi162Scf00229t00041, Peaxi162Scf00230g00715, Peaxi162Scf00231g00029, Peaxi162Scf00231g00915, Peaxi162Scf00232g00083, Peaxi162Scf00232g01110, Peaxi162Scf00232g01126,
Peaxi162Scf00234g00811, Peaxi162Scf00234t00092, Peaxi162Scf00235g00220, Peaxi162Scf00235g00325, Peaxi162Scf00235g00421, Peaxi162Scf00235g00427, Peaxi162Scf00235g00814, Peaxi162Scf00235g00819, Peaxi162Scf00235g00829, Peaxi162Scf00236g00005, Peaxi162Scf00237g00002, Peaxi162Scf00237g00072, Peaxi162Scf00237g01011, Peaxi162Scf00237g01814, Peaxi162Scf00238g00023, Peaxi162Scf00238g00119, Peaxi162Scf00241g00056, Peaxi162Scf00241g00149, Peaxi162Scf00241g00216, Peaxi162Scf00241g00526, Peaxi162Scf00241g01212, Peaxi162Scf00242g00510, Peaxi162Scf00242g00913, Peaxi162Scf00242g01319, Peaxi162Scf00243g00151,
Peaxi162Scf00243g00211, Peaxi162Scf00244g00007, Peaxi162Scf00245g00912, Peaxi162Scf00245g01315, Peaxi162Scf00246g01011, Peaxi162Scf00247g00003, Peaxi162Scf00248g00116, Peaxi162Scf00248g00213, Peaxi162Scf00249g00068, Peaxi162Scf00249g00712, Peaxi162Scf00249g00716, Peaxi162Scf00249t00071, Peaxi162Scf00252g00024, Peaxi162Scf00252g00068, Peaxi162Scf00253g00515, Peaxi162Scf00254g00105, Peaxi162Scf00254g00618, Peaxi162Scf00255g00085, Peaxi162Scf00255g01213, Peaxi162Scf00256g00028, Peaxi162Scf00257g00153, Peaxi162Scf00258g00527, Peaxi162Scf00258g00720, Peaxi162Scf00258g00821, Peaxi162Scf00258g00925,
Peaxi162Scf00259g00009, Peaxi162Scf00259g00038, Peaxi162Scf00259g00104, Peaxi162Scf00259g00213, Peaxi162Scf00260g00414, Peaxi162Scf00261g00053, Peaxi162Scf00263g00031, Peaxi162Scf00263g00035, Peaxi162Scf00263g00522, Peaxi162Scf00263g00523, Peaxi162Scf00263g01017, Peaxi162Scf00263g01424, Peaxi162Scf00264g00324, Peaxi162Scf00264g00510, Peaxi162Scf00264g00836, Peaxi162Scf00264g00838, Peaxi162Scf00265g00025, Peaxi162Scf00265g00714, Peaxi162Scf00266g00512, Peaxi162Scf00267g01022, Peaxi162Scf00270g00077, Peaxi162Scf00271g00039, Peaxi162Scf00271g00220, Peaxi162Scf00271g00833, Peaxi162Scf00272g00002,
Peaxi162Scf00272g00828, Peaxi162Scf00273g01118, Peaxi162Scf00274g00008, Peaxi162Scf00274g00826, Peaxi162Scf00274g00846, Peaxi162Scf00276g00122, Peaxi162Scf00276g00133, Peaxi162Scf00276g00210, Peaxi162Scf00276g00414, Peaxi162Scf00276g00623, Peaxi162Scf00281g00313, Peaxi162Scf00281g00315, Peaxi162Scf00281g00413, Peaxi162Scf00284g00035, Peaxi162Scf00284g00082, Peaxi162Scf00286g00077, Peaxi162Scf00286g00233, Peaxi162Scf00286g00648, Peaxi162Scf00286g00727, Peaxi162Scf00286g00824, Peaxi162Scf00286g00825, Peaxi162Scf00287g00176, Peaxi162Scf00288g01117, Peaxi162Scf00290g00123, Peaxi162Scf00291g00039,
Peaxi162Scf00294g00111, Peaxi162Scf00294g00210, Peaxi162Scf00295g00610, Peaxi162Scf00296g00076, Peaxi162Scf00299g00234, Peaxi162Scf00299g00235, Peaxi162Scf00299g00337, Peaxi162Scf00299g00347, Peaxi162Scf00299g00534, Peaxi162Scf00299g00545, Peaxi162Scf00299g00715, Peaxi162Scf00300g00711, Peaxi162Scf00300g00727, Peaxi162Scf00301g00518, Peaxi162Scf00302g00312, Peaxi162Scf00303g00513, Peaxi162Scf00304g00075, Peaxi162Scf00304g00108, Peaxi162Scf00304g00112, Peaxi162Scf00304g00230, Peaxi162Scf00304g01349, Peaxi162Scf00305g01117, Peaxi162Scf00306g00057, Peaxi162Scf00306g00091, Peaxi162Scf00307g00095
